Pathway: Riboflavin metabolism - Pseudomonas syringae pv. tomato DC3000
KEGG pathway pst00740
Organism: Pseudomonas syringae pv. tomato DC3000 (Prokaryotes > Bacteria > other Gammaproteobacteria > Pseudomonas)
Derived from the reference map by orthology, which does not show that the pathway is active here.
Class: Metabolism > Metabolism of cofactors and vitamins

[Riboflavin biosynthesis, plants and bacteria, GTP => riboflavin/FMN/FAD (module M00125, complete in this genome)]
1. GTP => 2,5-Diamino-6-(5-phospho-D-ribosylamino)pyrimidin-4(3H)-one. GTP + 4 H2O <=> Formate + 2,5-Diamino-6-(5-phospho-D-ribosylamino)pyrimidin-4(3H)-one + 2 Orthophosphate (R00425, EC 3.5.4.25). Catalysed by GTP cyclohydrolase II: ribA (PSPTO_0696); 3,4-dihydroxy 2-butanone 4-phosphate synthase / GTP cyclohydrolase II: ribBA-1 (PSPTO_0692), ribBA-2 (PSPTO_2668).
2. 2,5-Diamino-6-(5-phospho-D-ribosylamino)pyrimidin-4(3H)-one => 5-Amino-6-(5'-phosphoribosylamino)uracil. 2,5-Diamino-6-(5-phospho-D-ribosylamino)pyrimidin-4(3H)-one + H2O <=> 5-Amino-6-(5'-phosphoribosylamino)uracil + Ammonia (R03459, EC 3.5.4.26). Catalysed by diaminohydroxyphosphoribosylaminopyrimidine deaminase / 5-amino-6-(5-phosphoribosylamino)uracil reductase: ribD (PSPTO_0690).
3. 5-Amino-6-(5'-phosphoribosylamino)uracil => 5-Amino-6-(5'-phospho-D-ribitylamino)uracil. 5-Amino-6-(5'-phospho-D-ribitylamino)uracil + NADP+ <=> 5-Amino-6-(5'-phosphoribosylamino)uracil + NADPH + H+ (R03458, EC 1.1.1.193). Catalysed by diaminohydroxyphosphoribosylaminopyrimidine deaminase / 5-amino-6-(5-phosphoribosylamino)uracil reductase: ribD.
4. 5-Amino-6-(5'-phospho-D-ribitylamino)uracil => 5-Amino-6-(1-D-ribitylamino)uracil. 5-Amino-6-(5'-phospho-D-ribitylamino)uracil + H2O <=> 5-Amino-6-(1-D-ribitylamino)uracil + Orthophosphate (R07280, EC 3.1.3.104). Catalysed by FMN hydrolase / 5-amino-6-(5-phospho-D-ribitylamino)uracil phosphatase: PSPTO_0221.
5. New starting compound: D-Ribulose 5-phosphate => L-3,4-Dihydroxybutan-2-one 4-phosphate. D-Ribulose 5-phosphate <=> L-3,4-Dihydroxybutan-2-one 4-phosphate + Formate (R07281, EC 4.1.99.12). Catalysed by 3,4-dihydroxy 2-butanone 4-phosphate synthase / GTP cyclohydrolase II: ribBA-1, ribBA-2.
6. 5-Amino-6-(1-D-ribitylamino)uracil + L-3,4-Dihydroxybutan-2-one 4-phosphate => 6,7-Dimethyl-8-(D-ribityl)lumazine. 5-Amino-6-(1-D-ribitylamino)uracil + L-3,4-Dihydroxybutan-2-one 4-phosphate <=> 6,7-Dimethyl-8-(D-ribityl)lumazine + 2 H2O + Orthophosphate (R04457, EC 2.5.1.78). Catalysed by 6,7-dimethyl-8-ribityllumazine synthase: ribH-1 (PSPTO_0693), ribH-2 (PSPTO_1839).
7. 6,7-Dimethyl-8-(D-ribityl)lumazine => Riboflavin. 2 6,7-Dimethyl-8-(D-ribityl)lumazine <=> Riboflavin + 5-Amino-6-(1-D-ribitylamino)uracil (R00066, EC 2.5.1.9). Catalysed by riboflavin synthase: ribE (PSPTO_0691).
8. Riboflavin => FMN. ATP + Riboflavin <=> ADP + FMN (R00549, EC 2.7.1.26). Catalysed by riboflavin kinase / FMN adenylyltransferase: ribF (PSPTO_0805).
9. FMN => FAD. ATP + FMN <=> Diphosphate + FAD (R00161, EC 2.7.7.2). Catalysed by riboflavin kinase / FMN adenylyltransferase: ribF.

[Riboflavin biosynthesis, fungi, GTP => riboflavin/FMN/FAD (module M00911, partly present)]
1. GTP => 2,5-Diamino-6-(5-phospho-D-ribosylamino)pyrimidin-4(3H)-one. Reaction R00425 (ribA, ribBA-1, ribBA-2), as in step 1 of module M00125.
2. 2,5-Diamino-6-(5-phospho-D-ribosylamino)pyrimidin-4(3H)-one => 2,5-Diamino-6-(5-phospho-D-ribitylamino)pyrimidin-4(3H)-one. 2,5-Diamino-6-(5-phospho-D-ribosylamino)pyrimidin-4(3H)-one + NADH + H+ <=> 2,5-Diamino-6-(5-phospho-D-ribitylamino)pyrimidin-4(3H)-one + NAD+ (R09375, EC 1.1.1.302). Catalysed by 2,5-diamino-6-(ribosylamino)-4(3H)-pyrimidinone 5'-phosphate reductase: PSPTO_0835. Alternatively: 2,5-Diamino-6-(5-phospho-D-ribosylamino)pyrimidin-4(3H)-one + NADPH + H+ <=> 2,5-Diamino-6-(5-phospho-D-ribitylamino)pyrimidin-4(3H)-one + NADP+ (R09376, EC 1.1.1.302). Catalysed by 2,5-diamino-6-(ribosylamino)-4(3H)-pyrimidinone 5'-phosphate reductase: PSPTO_0835.
3. 2,5-Diamino-6-(5-phospho-D-ribitylamino)pyrimidin-4(3H)-one => 5-Amino-6-(5'-phospho-D-ribitylamino)uracil. Reaction R09377. No gene is listed for this step.
4. 5-Amino-6-(5'-phospho-D-ribitylamino)uracil => 5-Amino-6-(1-D-ribitylamino)uracil. Reaction R07280 (PSPTO_0221), as in step 4 of module M00125.
5. New starting compound: D-Ribulose 5-phosphate => L-3,4-Dihydroxybutan-2-one 4-phosphate. Reaction R07281 (ribBA-1, ribBA-2), as in step 5 of module M00125.
6. 5-Amino-6-(1-D-ribitylamino)uracil + L-3,4-Dihydroxybutan-2-one 4-phosphate => 6,7-Dimethyl-8-(D-ribityl)lumazine. Reaction R04457 (ribH-1, ribH-2), as in step 6 of module M00125.
7. 6,7-Dimethyl-8-(D-ribityl)lumazine => Riboflavin. Reaction R00066 (ribE), as in step 7 of module M00125.
8. Riboflavin => FMN. Reaction R00549 (ribF), as in step 8 of module M00125.
9. FMN => FAD. Reaction R00161 (ribF), as in step 9 of module M00125.

[Further reactions]
* FMN => Riboflavin. FMN + H2O <=> Riboflavin + Orthophosphate (R00548, EC 3.1.3.102). Catalysed by FMN hydrolase / 5-amino-6-(5-phospho-D-ribitylamino)uracil phosphatase: PSPTO_0221.
* Reduced FMN => Dimethylbenzimidazole. Reduced FMN + Oxygen <=> Dimethylbenzimidazole + D-Erythrose 4-phosphate + H2O (R09083, EC 1.13.11.79). Catalysed by 5,6-dimethylbenzimidazole synthase: PSPTO_1710.
* Dimethylallyl phosphate + Reduced FMN => Prenylated FMNH2. Dimethylallyl phosphate + Reduced FMN <=> Prenylated FMNH2 + Orthophosphate (R11225, EC 2.5.1.129). Catalysed by flavin prenyltransferase: PSPTO_0730.
* FMN => Reduced FMN. Reduced FMN + NADP+ <=> FMN + NADPH + H+ (R05706, EC 1.5.1.38). Catalysed by FMN reductase: ssuE (PSPTO_3451).
* Dimethylallyl diphosphate => Dimethylallyl phosphate. Dimethylallyl diphosphate + H2O <=> Dimethylallyl phosphate + Orthophosphate (R12896, EC 3.6.1.-). Catalysed by ADP-ribose diphosphatase: PSPTO_4973.

[Compounds on the reference map, across all species]
FAD; GTP; FMN; D-Ribulose 5-phosphate; Dimethylallyl diphosphate; Riboflavin; Ribitol; Reduced riboflavin; 5-Amino-6-(5'-phosphoribosylamino)uracil; 2,5-Diamino-6-(5-phospho-D-ribosylamino)pyrimidin-4(3H)-one; FADH2; Prenol; Lumichrome; Reduced FMN; Dimethylbenzimidazole; 6,7-Dimethyl-8-(D-ribityl)lumazine; 5-Amino-6-(5'-phospho-D-ribitylamino)uracil; 5-Amino-6-(1-D-ribitylamino)uracil; 7-Hydroxy-6-methyl-8-ribityllumazine; L-3,4-Dihydroxybutan-2-one 4-phosphate; 2-Amino-5-formylamino-6-(5-phospho-D-ribosylamino)pyrimidin-4(3H)-one; 2,5-Diamino-6-(5-phospho-D-ribitylamino)pyrimidin-4(3H)-one; Dimethylallyl phosphate; Prenylated FMNH2

[Modules complete in this genome]
* Riboflavin biosynthesis, plants and bacteria, GTP => riboflavin/FMN/FAD (M00125)

[Related pathways]
* Pentose phosphate pathway; Pentose and glucuronate interconversions; Purine metabolism; Porphyrin metabolism; Terpenoid backbone biosynthesis
